A KEGG organism pathway
Organism: Sphingomonas qomolangmaensis (Prokaryotes > Bacteria > Alphaproteobacteria > Sphingomonas)
Genes are placed on KEGG's reference pathway by orthology. The organism may not use every step.

Reaction sequence 1
Step 1: L-Tyrosine <=> 3-(4-Hydroxyphenyl)pyruvate. L-Tyrosine + 2-Oxoglutarate <=> 3-(4-Hydroxyphenyl)pyruvate + L-Glutamate (R00734, EC 2.6.1.1, 2.6.1.9). Catalysed by aspartate aminotransferase: NMP03_12295; histidinol-phosphate aminotransferase: hisC (NMP03_13635).
Step 2: 3-(4-Hydroxyphenyl)pyruvate => Homogentisate. 3-(4-Hydroxyphenyl)pyruvate + Oxygen <=> Homogentisate + CO2 (R02521, EC 1.13.11.27). Catalysed by 4-hydroxyphenylpyruvate dioxygenase: hppD (NMP03_07310).
Step 3: Homogentisate => 4-Maleylacetoacetate. Homogentisate + Oxygen <=> 4-Maleylacetoacetate (R02519, EC 1.13.11.5). Catalysed by homogentisate 1,2-dioxygenase: hmgA (NMP03_07315).
Step 4: 4-Maleylacetoacetate <=> 4-Fumarylacetoacetate (R03181, EC 5.2.1.2). Catalysed by maleylacetoacetate isomerase: maiA (NMP03_10280).
Step 5: 4-Fumarylacetoacetate => Acetoacetate + Fumarate. Acetoacetate + Fumarate <=> 4-Fumarylacetoacetate + H2O (R01364, EC 3.7.1.2). Catalysed by fumarylacetoacetate (FAA) hydrolase: NMP03_11535.

Further reactions
  3,4-Dihydroxy-L-phenylalanine => Dopamine. 3,4-Dihydroxy-L-phenylalanine <=> Dopamine + CO2 (R02080, EC 4.1.1.28). Catalysed by aromatic-L-amino-acid/L-tryptophan decarboxylase: NMP03_14160.
  L-Tyrosine => Tyramine. L-Tyrosine <=> Tyramine + CO2 (R00736, EC 4.1.1.28). Catalysed by aromatic-L-amino-acid/L-tryptophan decarboxylase: NMP03_14160.
  Tyramine => 4-Hydroxyphenylacetaldehyde. Tyramine + H2O + Oxygen <=> 4-Hydroxyphenylacetaldehyde + Ammonia + Hydrogen peroxide (R02382, EC 1.4.3.4). Catalysed by monoamine oxidase: NMP03_03745.
  Succinate semialdehyde => Succinate. Succinate semialdehyde + NAD+ + H2O <=> Succinate + NADH + H+ (R00713, EC 1.2.1.16). Catalysed by succinate-semialdehyde dehydrogenase / glutarate-semialdehyde dehydrogenase: NMP03_02550.
  Succinate semialdehyde => Succinate. Succinate semialdehyde + NADP+ + H2O <=> Succinate + NADPH + H+ (R00714, EC 1.2.1.16, 1.2.1.79). Catalysed by succinate-semialdehyde dehydrogenase / glutarate-semialdehyde dehydrogenase: NMP03_02550.
  Dopamine => 3,4-Dihydroxyphenylacetaldehyde. Dopamine + H2O + Oxygen <=> 3,4-Dihydroxyphenylacetaldehyde + Ammonia + Hydrogen peroxide (R04300, EC 1.4.3.4). Catalysed by monoamine oxidase: NMP03_03745.
  3-Methoxytyramine => 3-Methoxy-4-hydroxyphenylacetaldehyde. 3-Methoxytyramine + H2O + Oxygen <=> 3-Methoxy-4-hydroxyphenylacetaldehyde + Hydrogen peroxide + Ammonia (R04890, EC 1.4.3.4). Catalysed by monoamine oxidase: NMP03_03745.
  L-Noradrenaline => 3,4-Dihydroxymandelaldehyde. L-Noradrenaline + H2O + Oxygen <=> 3,4-Dihydroxymandelaldehyde + Ammonia + Hydrogen peroxide (R02532, EC 1.4.3.4). Catalysed by monoamine oxidase: NMP03_03745.
  L-Normetanephrine => 3-Methoxy-4-hydroxyphenylglycolaldehyde. L-Normetanephrine + H2O + Oxygen <=> 3-Methoxy-4-hydroxyphenylglycolaldehyde + Ammonia + Hydrogen peroxide (R04893, EC 1.4.3.4). Catalysed by monoamine oxidase: NMP03_03745.
  L-Adrenaline => 3,4-Dihydroxymandelaldehyde. L-Adrenaline + H2O + Oxygen <=> 3,4-Dihydroxymandelaldehyde + Methylamine + Hydrogen peroxide (R02919, EC 1.4.3.4). Catalysed by monoamine oxidase: NMP03_03745.
  L-Metanephrine => 3-Methoxy-4-hydroxyphenylglycolaldehyde. L-Metanephrine + H2O + Oxygen <=> 3-Methoxy-4-hydroxyphenylglycolaldehyde + Hydrogen peroxide + Methylamine (R04894, EC 1.4.3.4). Catalysed by monoamine oxidase: NMP03_03745.
  3,4-Dihydroxyphenylethyleneglycol <=> 3,4-Dihydroxymandelaldehyde. 3,4-Dihydroxyphenylethyleneglycol + NAD+ <=> 3,4-Dihydroxymandelaldehyde + NADH + H+ (R04880, EC 1.1.1.1). Catalysed by S-(hydroxymethyl)glutathione dehydrogenase / alcohol dehydrogenase: NMP03_04875, NMP03_05920.

The pathway described above: Tyrosine metabolism - Sphingomonas qomolangmaensis
KEGG pathway sqo00350
Class: Metabolism > Amino acid metabolism
